UDP-N-acetyl-D-glucosamine biosynthesis II

Organism: Arabidopsis halleri
Source: AhalleriCyc enzyme list, placed on PMN pathways by enzyme name (computationally predicted pathway/genome database)

Identifier: UDPNACETYLGALSYN-PWY
Synonyms: UDP-N-acetylgalactosamine biosynthesis; hexosamine biosynthetic pathway
Pathway class: UDP-N-acetyl-D-glucosamine Biosynthesis
Evidence in the reference record: computational

Summary (from the reference record of this pathway):
General Information: UDP-N-acetyl-α-D-glucosamine (UDP-GlcNAc) plays an important role in protein and lipid glycosylation in eukaryotes. The glycans on cell surface glycoproteins are instrumental for cell-cell or cell-matrix interactions, although their exact function is poorly understood [PMID 8278542]. Asn (N)-linked glycans (N-glycans) are components of most membrane-associated and secreted proteins in eukaryotic cells. N-glycans are assembled by the initial step of the transfer of a synthesized dolichol-linked oligosaccharide precursor en bloc to a nascent polypeptide chain in the endoplasmic reticulum (see dolichyl-diphosphooligosaccharide biosynthesis) [PMID 17138701]. UDP-GlcNAc also involves the generation of glycosylphosphatidylinositol linkers for anchoring a variety of cell surface molecules to the plasma membrane. Glycosylphosphatidylinositol assembly initiates with the transfer of GlcNAc from UDP-GlcNAc to an L-1-phosphatidyl-inositol (see reaction an L-1-phosphatidyl-inositol + UDP-N-acetyl-α-D-glucosamine = a 6-(N-acetyl-α-D-glucosaminyl)-1-phosphatidyl-1D-myo-inositol + UDP + H+) [PMID 15772281], which is catalyzed by O-linked N-acetylglucosamine transferases (OGTs). OGT activity is required during gametogenesis and embryogenesis [PMID 12136030]. Generation of UDP-GlcNAc is possible by both de novo synthesis (this pathway) and salvage pathways, and the respective enzymes have been identified. In Arabidopsis, enzymes have been predicted to catalyze all the steps of this pathway, but their catalytic activities remain to be ascertained.

Reaction steps:
1. D-glucopyranose + ATP => D-glucopyranose 6-phosphate + ADP + H+ (EC 2.7.1.1, 2.7.1.2; GLUCOKIN-RXN)
   enzyme: hexokinase, encoded by Ah3G41230, Ah7G12590, Ah7G09540, Ah1G45240, Ah1G48820, Ah7G11310, Ah3G24360
   enzyme: glucokinase, encoded by Ah7G00450
2. α-D-glucose 6-phosphate <=> β-D-fructofuranose 6-phosphate (EC 5.3.1.9; PGLUCISOM-RXN)
   enzyme: glucose-6-phosphate isomerase, encoded by Ah8G30940, Ah6G32890, Ah7G16680, Ah1G28190, Ah1G35250, Ah7G32000, Ah8G08440
3. L-glutamine + β-D-fructofuranose 6-phosphate <=> L-glutamate + D-glucosamine 6-phosphate (EC 2.6.1.16; L-GLN-FRUCT-6-P-AMINOTRANS-RXN)
   no enzyme is linked to this step in the database
4. D-glucosamine 6-phosphate + acetyl-CoA => N-acetyl-D-glucosamine 6-phosphate + H+ + coenzyme A (EC 2.3.1.4; GLUCOSAMINEPNACETYLTRANS-RXN)
   enzyme: glucosamine-6-phosphate acetyltransferase, encoded by Ah6G17110
5. N-acetyl-D-glucosamine 6-phosphate => N-acetyl-α-D-glucosamine 1-phosphate (EC 5.4.2.3; PHOSACETYLGLUCOSAMINEMUT-RXN)
   enzyme: phosphoacetylglucosamine mutase, encoded by Ah6G19730
6. UTP + N-acetyl-α-D-glucosamine 1-phosphate + H+ => UDP-N-acetyl-α-D-glucosamine + diphosphate (EC 2.7.7.23; NAG1P-URIDYLTRANS-RXN)
   enzyme: N-acetylglucosamine-1-phosphate uridyltransferase, encoded by Ah4G21300, Ah1G36050

Genes (19): Ah3G41230, Ah7G00450, Ah7G12590, Ah7G09540, Ah1G45240, Ah1G48820, Ah7G11310, Ah3G24360, Ah8G30940, Ah6G32890, Ah7G16680, Ah1G28190, Ah1G35250, Ah7G32000, Ah8G08440, Ah6G17110, Ah6G19730, Ah4G21300, Ah1G36050
